Propanoate degradation in Pseudomonas viridiflava ICMP 13104

Class: Organic acid metabolism. Proteins placed by automatic annotation (unreviewed entries).

Member: aconitate hydratase (EC 4.2.1.3); 2-methylisocitrate dehydratase (EC 4.2.1.99). Genes: AO067_18285 (A0A0W0H5W1)
  citrate = D-threo-isocitrate [RHEA:10336]
  (2S,3R)-3-hydroxybutane-1,2,3-tricarboxylate = 2-methyl-cis-aconitate + H2O [RHEA:17941]
Member: methylisocitrate lyase (EC 4.1.3.30). Genes: prpB (AO067_18920, A0A0W0H0Y2)
  (2S,3R)-3-hydroxybutane-1,2,3-tricarboxylate = pyruvate + succinate [RHEA:16809]
